Geraniol degradation in Aeropyrum pernix (strain ATCC 700893 / DSM 11879 / JCM 9820 / NBRC 100138 / K1)
Subsystem of Path2Models BMID000000142009, a genome-scale metabolic model of Aeropyrum pernix (strain ATCC 700893 / DSM 11879 / JCM 9820 / NBRC 100138 / K1). It holds 2 reactions and 1 gene.
The model assigns no subsystems; reactions are grouped by the KEGG pathway of their KEGG reaction, so a group may be only a fragment of its pathway. Arrows are two-way because the pipeline did not curate directions.

1. 3-methylcrotonyl-CoA:acetyl-CoA C-acyltransferase, EC 2.3.1.16
   CoA + 5-methyl-3-oxo-4-hexenoyl-CoA ⇌ acetyl-CoA(4-) + 3-methylbut-2-enoyl-CoA  (intracellular)
   Genes: APE_1872_1

2. 7-methyl-3-oxo-6-octenoyl-CoA:acetyl-CoA C-acyltransferase, EC 2.3.1.-, 2.3.1.16
   CoA + 7-methyl-3-oxooct-6-enoyl-CoA OK ⇌ acetyl-CoA(4-) + 5-methylhex-4-enoyl-CoA  (intracellular)
   Genes: APE_1872_1